Organism: Thermodesulfitimonas autotrophica. Proteins placed by automatic annotation (unreviewed entries).

Sub-pathway: chorismate from D-erythrose 4-phosphate and phosphoenolpyruvate
Step 2 of 7: 3-dehydroquinate synthase (EC 4.2.3.4). Genes: aroB (EDD75_0015, A0A3N5BZB2)
  7-phospho-2-dehydro-3-deoxy-D-arabino-heptonate = 3-dehydroquinate + phosphate [RHEA:21968]
Step 3 of 7: 3-dehydroquinate dehydratase (EC 4.2.1.10). Genes: aroQ (EDD75_0039, A0A3N5BTP8)
  3-dehydroquinate = 3-dehydroshikimate + H2O [RHEA:21096]
Step 4 of 7: shikimate dehydrogenase (NADP(+)) (EC 1.1.1.25); quinate/shikimate dehydrogenase [NAD(P)(+)] (EC 1.1.1.282); quinate/shikimate dehydrogenase (NAD(+)) (EC 1.1.1.24). Genes: aroE (EDD75_0012, A0A3N5BHR9)
  shikimate + NADP(+) = 3-dehydroshikimate + NADPH + H(+) [RHEA:17737]
  L-quinate + NAD(+) = 3-dehydroquinate + NADH + H(+) [RHEA:22364]
  shikimate + NAD(+) = 3-dehydroshikimate + NADH + H(+) [RHEA:17741]
Step 5 of 7: shikimate kinase (EC 2.7.1.71). Genes: aroK (EDD75_0014, A0A3N5B0Q2)
  shikimate + ATP = 3-phosphoshikimate + ADP + H(+) [RHEA:13121]
Step 6 of 7: 3-phosphoshikimate 1-carboxyvinyltransferase (EC 2.5.1.19). Genes: aroA (EDD75_2140, A0A3N5BG49)
  3-phosphoshikimate + phosphoenolpyruvate = 5-O-(1-carboxyvinyl)-3-phosphoshikimate + phosphate [RHEA:21256]
Step 7 of 7: chorismate synthase (EC 4.2.3.5). Genes: aroC (EDD75_0013, A0A3N5AVZ9)
  5-O-(1-carboxyvinyl)-3-phosphoshikimate = chorismate + phosphate [RHEA:21020]

Pathway: chorismate biosynthesis (metabolic intermediate biosynthesis) in Thermodesulfitimonas autotrophica.
